# Cell wall organisation > hemicellulose > heteromannan > modification and degradation

Organism: Cenchrus purpureus
Source: MapMan bin assignment (PLAZA 5.0)

Cell wall organisation > hemicellulose > heteromannan > modification and degradation > mannan O-acetyltransferase (MOAT) (3):
- GWHGAORA004865
- GWHGAORA023672
- GWHGAORA039778

Cell wall organisation > hemicellulose > heteromannan > modification and degradation > endo-beta-1,4-mannanase (20):
- GWHGAORA002571
- GWHGAORA005661
- GWHGAORA010775
- GWHGAORA016389
- GWHGAORA020366
- GWHGAORA020384
- GWHGAORA020416
- GWHGAORA025358
- GWHGAORA025399
- GWHGAORA031615
- GWHGAORA032161
- GWHGAORA037519
- GWHGAORA037521
- GWHGAORA043097
- GWHGAORA044201
- GWHGAORA044796
- GWHGAORA050324
- GWHGAORA060856
- GWHGAORA060921
- GWHGAORA065380

Identifier: 21.2.3.2
Parent bin: Cell wall organisation > hemicellulose > heteromannan
Child terms with annotated genes: Cell wall organisation > hemicellulose > heteromannan > modification and degradation > mannan O-acetyltransferase (MOAT) (3); Cell wall organisation > hemicellulose > heteromannan > modification and degradation > endo-beta-1,4-mannanase (20)
